L-lysine biosynthesis via DAP pathway in Natrinema pallidum

Class: Amino-acid biosynthesis. Proteins placed by automatic annotation (unreviewed entries).

Sub-pathway: (S)-tetrahydrodipicolinate from L-aspartate
Step 1 of 4: aspartate kinase (EC 2.7.2.4). Genes: FGF80_00030 (A0A4P9TAT9)
  L-aspartate + ATP = 4-phospho-L-aspartate + ADP [RHEA:23776]
Step 3 of 4: 4-hydroxy-tetrahydrodipicolinate synthase (EC 4.3.3.7). Genes: dapA (FGF80_14655, A0A4P9THL9)
  L-aspartate 4-semialdehyde + pyruvate = (2S,4S)-4-hydroxy-2,3,4,5-tetrahydrodipicolinate + H2O + H(+) [RHEA:34171]
Step 4 of 4: 4-hydroxy-tetrahydrodipicolinate reductase (EC 1.17.1.8). Genes: dapB (FGF80_14660, A0A4P9THX5)
  (S)-2,3,4,5-tetrahydrodipicolinate + NAD(+) + H2O = (2S,4S)-4-hydroxy-2,3,4,5-tetrahydrodipicolinate + NADH + H(+) [RHEA:35323]
  (S)-2,3,4,5-tetrahydrodipicolinate + NADP(+) + H2O = (2S,4S)-4-hydroxy-2,3,4,5-tetrahydrodipicolinate + NADPH + H(+) [RHEA:35331]

Sub-pathway: DL-2,6-diaminopimelate from LL-2,6-diaminopimelate
Step 1 of 1: diaminopimelate epimerase (EC 5.1.1.7). Genes: dapF (FGF80_14680, A0A4P9THK5)
  (2S,6S)-2,6-diaminopimelate = meso-2,6-diaminopimelate [RHEA:15393]

Sub-pathway: L-lysine from DL-2,6-diaminopimelate
Step 1 of 1: diaminopimelate decarboxylase (EC 4.1.1.20). Genes: lysA (FGF80_14675, A0A4P9TKB4)
  meso-2,6-diaminopimelate + H(+) = L-lysine + CO2 [RHEA:15101]
